L-leucine biosynthesis in Alteromonas australica

Class: Amino-acid biosynthesis. Proteins placed by automatic annotation (unreviewed entries).

Sub-pathway: L-leucine from 3-methyl-2-oxobutanoate
Step 1 of 4: 2-isopropylmalate synthase (EC 2.3.3.13). Genes: leuA (EP13_04480, A0A075NWZ4)
  3-methyl-2-oxobutanoate + acetyl-CoA + H2O = (2S)-2-isopropylmalate + CoA + H(+) [RHEA:21524]
Step 2 of 4: 3-isopropylmalate dehydratase (EC 4.2.1.33). Genes: leuC (EP13_04470, A0A075NTR8), leuD (EP13_04465, A0A075NX30)
  (2R,3S)-3-isopropylmalate = (2S)-2-isopropylmalate [RHEA:32287]
Step 3 of 4: 3-isopropylmalate dehydrogenase (EC 1.1.1.85). Genes: leuB (EP13_04475, A0A075NZG7)
  (2R,3S)-3-isopropylmalate + NAD(+) = 4-methyl-2-oxopentanoate + CO2 + NADH [RHEA:32271]
Step 4 of 4: branched-chain-amino-acid transaminase (EC 2.6.1.42). Genes: EP13_18080 (A0A075PAR6)
  L-valine + 2-oxoglutarate = 3-methyl-2-oxobutanoate + L-glutamate [RHEA:24813]
  L-isoleucine + 2-oxoglutarate = (S)-3-methyl-2-oxopentanoate + L-glutamate [RHEA:24801]
  L-leucine + 2-oxoglutarate = 4-methyl-2-oxopentanoate + L-glutamate [RHEA:18321]
